Pathway: Thiamine metabolism - Flavobacterium nakdongense
KEGG pathway fnd00730
Organism: Flavobacterium nakdongense (Prokaryotes > Bacteria > Bacteroidota > Flavobacterium)
Projected from a reference pathway through KEGG orthologs, so not all of it need apply to this organism.
Only part of this genome's gene assignments is listed here.
Class: Metabolism > Metabolism of cofactors and vitamins

Reactions
- Thiamin monophosphate => Thiamin diphosphate. ATP + Thiamin monophosphate <=> ADP + Thiamin diphosphate (R00617, EC 2.7.4.16). Catalysed by thiamine-monophosphate kinase: thiL (RF683_00515).
- Thiamin monophosphate => Thiamine. Thiamin monophosphate + H2O <=> Thiamine + Orthophosphate (R02135, EC 3.1.3.100). Catalysed by ribosome biogenesis GTPase / thiamine phosphate phosphatase: rsgA (RF683_08415).
- Thiamin diphosphate => Thiamin monophosphate. Thiamin diphosphate + H2O <=> Thiamin monophosphate + Orthophosphate (R00615, EC 3.6.1.-). Catalysed by ribosome biogenesis GTPase / thiamine phosphate phosphatase: rsgA.
- [Enzyme]-cysteine + L-Cysteine => [Enzyme]-S-sulfanylcysteine. [Enzyme]-cysteine + L-Cysteine <=> [Enzyme]-S-sulfanylcysteine + L-Alanine (R07460, EC 2.8.1.7). Catalysed by cysteine desulfurase: RF683_05065.
